MapMan bin: External stimuli response > light > UV-A/blue light > PLP-mediated photoperception > photoreceptor (PLP)
Species: Saccharum spontaneum
Database: MapMan bin assignment (PLAZA 5.0)
Identifier: 26.1.2.4.1
Parent bin: External stimuli response > light > UV-A/blue light > PLP-mediated photoperception

Genes assigned to this bin (3):
- Sspon.03G0022600-1A
- Sspon.03G0022600-2B
- Sspon.03G0022600-3C
